A KEGG organism pathway
Organism: Cherax quadricarinatus (Australian red claw crayfish) (Eukaryotes > Animals > other Arthropods > Crustaceans)
Derived from the reference map by orthology, which does not show that the pathway is active here.

## Genes
- Dhc64C (128688901): dynein heavy chain, cytoplasmic isoform X1 [K10413]
- btv (128688136): cytoplasmic dynein 2 heavy chain 1 isoform X1 [K10414]
- sw (128704278): cytoplasmic dynein 1 intermediate chain isoform X1 [K10415]
- Dlic (128699327): cytoplasmic dynein 1 light intermediate chain 2 isoform X1 [K10416]
- 128687215: cytoplasmic dynein 2 light intermediate chain 1 [K10417]
- 128700863: dynein light chain 1, cytoplasmic isoform X1 [K10418]
- robl (128701545): dynein light chain roadblock-type 2 [K10419]
- Dlc90F (128701968): dynein light chain Tctex-type 1 [K10420]
- Dhc93AB (128691024): dynein beta chain, ciliary-like [K10408]
- 128693650: dynein axonemal heavy chain 3-like [K10408]
- Dhc36C (128700431): dynein axonemal heavy chain 7 isoform X1 [K10408]
- Dhc1 (128702910): dynein axonemal heavy chain 5 [K10408]
- 128687135: dynein intermediate chain 2, ciliary-like [K10409]
- 128692290: dynein intermediate chain 2, ciliary-like [K10409]
- 128703745: dynein axonemal intermediate chain 1-like [K10409]
- 128702008: dynein intermediate chain 3, ciliary-like [K11143]
- Dnali1 (128701887): 33 kDa inner dynein arm light chain, axonemal [K10410]
- 128705010: dynein axonemal light chain 4 [K10412]
- DCTN2-p50 (128697512): dynactin subunit 2 isoform X1 [K10424]
- DCTN3-p24 (128687260): dynactin subunit 3 [K10425]
- DCTN4-p62 (128695139): dynactin subunit 4 [K10426]
- DCTN5-p25 (128689830): dynactin subunit 5 [K10427]
- DCTN6-p27 (128695162): dynactin subunit 6 [K10428]
- Arp1 (128695583): beta-centractin isoform X1 [K16575]
- Arp10 (128690855): actin-related protein 10 [K16576]
- cpa (128693247): F-actin-capping protein subunit alpha [K10364]
- 128692318: F-actin-capping protein subunit beta isoform X1 [K10365]
- 138854257: F-actin-capping protein subunit beta isoform X1 [K10365]
- 128684095: bicaudal D-related protein homolog isoform X1 [K16756]
- 128686295: protein Hook homolog 3 isoform X1 [K16536]
- 128686626: tubulin alpha-1 chain isoform X1 [K07374]
- 128687203: tubulin alpha-1D chain isoform X1 [K07374]
- 128689444: tubulin alpha-1 chain [K07374]
- 128689445: tubulin alpha-2 chain [K07374]
- 128690616: tubulin alpha-1 chain-like isoform X1 [K07374]
- 128691371: tubulin alpha-3 chain-like [K07374]
- 128694338: tubulin alpha-2 chain [K07374]
- 128694429: tubulin alpha-3 chain isoform X2 [K07374]
- 128696142: tubulin alpha chain [K07374]
- 128698013: tubulin alpha chain [K07374]
- 128698014: tubulin alpha chain [K07374]
- 128700166: tubulin alpha-1A chain [K07374]
- 128700690: tubulin alpha-1A chain-like [K07374]
- 128701129: tubulin alpha-2 chain-like isoform X2 [K07374]
- 128701133: tubulin alpha-1 chain-like [K07374]
- 128705112: tubulin alpha-1D chain [K07374]
- 128687600: tubulin beta-4B chain isoform X1 [K07375]
- 128689708: tubulin beta-1 chain [K07375]
- 128692967: tubulin beta-4B chain [K07375]
- 128694222: tubulin beta-2 chain [K07375]
- 128695719: tubulin beta-1 chain-like [K07375]
- 128697268: tubulin beta-1 chain [K07375]
- 128698090: tubulin beta chain [K07375]
- 128699928: tubulin beta-1 chain-like [K07375]
- 128700198: tubulin beta-1 chain [K07375]
- 128701111: tubulin gamma-1 chain [K10389]
- 128686394: kinesin heavy chain isoform X1 [K10396; EC 5.6.1.3]
- 128703871: kinesin heavy chain [K10396; EC 5.6.1.3]
- Klc (128702318): kinesin light chain [K10407]
- Klp64D (128704254): kinesin-like protein KIF3A isoform X1 [K10394]
- 128702057: kinesin-like protein KIF3B isoform X1 [K20196]
- Kap3 (128685836): kinesin-associated protein 3 [K25388]
- 128687496: osmotic avoidance abnormal protein 3-like [K20198]
- unc-104 (128686794): kinesin-like protein unc-104 isoform X1 [K10392]
- Khc-73 (128685968): kinesin-like protein KIF13A isoform X1 [K17914]
- 128684368: kinesin-like protein KIF14 isoform X1 [K17915]
- 138855119: LOW QUALITY PROTEIN: kinesin-like protein KIF14 [K17915]
- 138855121: LOW QUALITY PROTEIN: kinesin-like protein KIF14 [K17915]
- Klp98A (128689235): kinesin-like protein Klp98A isoform X1 [K17916]
- 128690924: chromosome-associated kinesin KIF4A-like isoform X1 [K10395]
- Klp31E (128699097): kinesin-like protein KIF21A isoform X1 [K24185]
- Klp61F (128700009): kinesin-like protein KIF11 isoform X1 [K10398]
- 128694842: kinesin-like protein KIF20B isoform X1 [K10402]
- 128692492: kinesin-like protein KIF23 [K17387]
- 128699980: kinesin-like protein KIF23 isoform X1 [K17387]
- 128703084: kinesin-like protein KIF19 [K26157]
- Klp10A (128691877): kinesin-like protein KIF2A isoform X5 [K10393]
- 128694427: carboxy-terminal kinesin 2-like [K10405; EC 5.6.1.4]
- Myo31DF (128691658): unconventional myosin ID [K10356]
- Myo61F (128702433): unconventional myosin IC isoform X1 [K10356]
- 128706544: unconventional myosin-Ie isoform X1 [K10356]
- didum (128700763): unconventional myosin-Va [K10357]
- jar (128701401): myosin heavy chain 95F isoform X1 [K10358]
- ck (128704052): myosin-VIIa isoform X1 [K10359]
- 128686671: unconventional myosin-IXb isoform X1 [K10360]
- Myo10A (128694653): unconventional myosin-XV isoform X1 [K10361]
- 128698208: unconventional myosin-XIX isoform X1 [K25838]
- 128689405: myosin heavy chain, muscle-like isoform X41 [K17751]
- 128697531: myosin heavy chain, muscle [K17751]
- 128697532: myosin heavy chain, muscle [K17751]
- 128697533: myosin heavy chain, muscle-like [K17751]
- 128697534: myosin heavy chain, muscle isoform X1 [K17751]
- 128697535: myosin heavy chain, muscle isoform X1 [K17751]
- 128697537: myosin heavy chain, muscle-like isoform X1 [K17751]
- 128697541: myosin heavy chain, muscle-like [K17751]
- zip (128696970): myosin heavy chain, non-muscle isoform X1 [K10352]
- Mlc-c (128686815): myosin-2 essential light chain [K12751]
- sqh (128690540): myosin regulatory light chain sqh [K12757]
- 128704337: actin, alpha skeletal muscle [K10354]
- 128704356: actin, alpha skeletal muscle-like [K10354]
- 128704357: actin, alpha skeletal muscle-like [K10354]
- 128704338: actin, alpha skeletal muscle-like [K12314]
- 128704341: actin-57B-like [K12314]
- 128704344: actin, muscle-like [K12314]
- 128704352: actin-2, muscle-specific-like isoform X2 [K12314]
- 128704353: actin-2, muscle-specific [K12314]
- 128704354: actin, alpha skeletal muscle [K12314]
- 128704465: actin-2, muscle-specific-like [K12314]
- 128704466: actin, alpha skeletal muscle-like [K12314]
- 128704481: actin, muscle-like [K12314]
- 128695572: actin-3 [K05692]
- 128695573: actin-3 [K05692]
- 128695574: actin-3 [K05692]
- 128704339: actin, alpha cardiac muscle 1-like [K05692]
- 128704359: actin-3, muscle-specific-like [K05692]
- 128704360: actin-3, muscle-specific-like isoform X1 [K05692]
- 128704361: actin, cytoplasmic A3a-like isoform X1 [K05692]
- 128704362: actin-3, muscle-specific-like [K05692]
- 128704364: actin, adductor muscle-like isoform X1 [K05692]
- 128704365: actin-3, muscle-specific-like [K05692]
- 128704366: actin, muscle-type A2-like [K05692]
- 128704367: actin-2-like [K05692]
- 128704368: actin-3, muscle-specific-like [K05692]
- 128704369: actin, muscle-like [K05692]
- 128704370: actin, muscle-like [K05692]
- 128704372: actin-5, muscle-specific [K05692]
- 128704373: actin-3, muscle-specific-like [K05692]
- 128704374: actin, muscle [K05692]
- 128704375: actin-57B-like [K05692]
- 128704376: actin-57B-like [K05692]
- 128704377: actin-3, muscle-specific-like [K05692]
- 128704378: actin-57B-like [K05692]
- 128704380: actin, muscle [K05692]
- 128704381: actin-3, muscle-specific-like [K05692]
- 128704382: actin-3, muscle-specific [K05692]
- 128704383: actin-2-like [K05692]
- 128704384: actin-3, muscle-specific-like [K05692]
- 128704385: actin, muscle-like [K05692]
- 128704387: actin-3, muscle-specific-like [K05692]
- 128704388: actin, muscle-like [K05692]
- 128705672: actin, clone 403 [K05692]
- 138851049: actin, clone 403-like [K05692]
- 138853853: actin-3-like [K05692]
- up (128694758): troponin T, skeletal muscle isoform X13 [K12046]
- Tm1 (128699431): tropomyosin isoform X1 [K10373]

The pathway described above: Motor proteins - Cherax quadricarinatus (Australian red claw crayfish)
KEGG pathway cqd04814
Class: Cellular Processes > Cell motility
